# Phosphonate and phosphinate metabolism - Fulvia fulva
KEGG pathway ffu00440
Organism: Fulvia fulva (Eukaryotes > Fungi > Ascomycetes > Dothideomycetes)
The steps and any description are KEGG's general ones. This genome's genes are matched to them by orthology.
Class: Metabolism > Metabolism of other amino acids

Reactions
  2-Aminoethylphosphonate => CMP-2-aminoethylphosphonate. CTP + 2-Aminoethylphosphonate <=> Diphosphate + CMP-2-aminoethylphosphonate (R04247, EC 2.7.7.14). Catalysed by ethanolamine-phosphate cytidylyltransferase: CLAFUR5_13967.
  CMP-2-aminoethylphosphonate => Diacylglyceryl-2-aminoethylphosphonate. CMP-2-aminoethylphosphonate + 1,2-Diacyl-sn-glycerol <=> CMP + Diacylglyceryl-2-aminoethylphosphonate (R04920, EC 2.7.8.1). Catalysed by ethanolaminephosphotransferase: CLAFUR5_07991, CLAFUR5_14227.
  N-Trimethyl-2-aminoethylphosphonate => CMP-N-trimethyl-2-aminoethylphosphonate. CTP + N-Trimethyl-2-aminoethylphosphonate <=> Diphosphate + CMP-N-trimethyl-2-aminoethylphosphonate (R02590, EC 2.7.7.15). Catalysed by choline-phosphate cytidylyltransferase: CLAFUR5_13617.
  2-Aminoethylphosphonate => (2-Amino-1-hydroxyethyl)phosphonate. 2-Aminoethylphosphonate + 2-Oxoglutarate + Oxygen <=> (2-Amino-1-hydroxyethyl)phosphonate + Succinate + CO2 (R10724, EC 1.14.11.46). Catalysed by 2-aminoethylphosphonate dioxygenase: CLAFUR5_08687.
